Streptomycin biosynthesis - Paenibacillus albicereus
KEGG pathway palr00521
Organism: Paenibacillus albicereus (Prokaryotes > Bacteria > Bacilli > Paenibacillus)
Derived from the reference map by orthology, which does not show that the pathway is active here.
Class: Metabolism > Biosynthesis of other secondary metabolites

Streptomycin is an aminocyclitol-aminoglycoside antibiotic produced by Streptomyces griseus. Streptomycin consists of aminocyclitol (streptidine), 6-deoxyhexose (streptose), and N-methyl-L-glucosamine moieties, which are formed by independent biosynthetic pathways. All of the moieties are derived from D-glucose. The streptidine moiety is synthesized via myo-inositol, which is then oxidized at C-1 and transaminated to give scyllo-inosamine. After phosphorylation, the compound is transamidinated by arginine. The same procedure is repeated at the C-3 position. The streptose moiety is made from D-glucose via a dTDP-glucose pathway. The exact biosynthetic route for the N-methyl-L-glucosamine moiety is unknown, though the biosynthetic gene cluster have been proposed.

dTDP-L-Rha biosynthesis, Glc-1P => dTDP-L-Rha (module M00793, complete in this genome):
1. D-Glucose 1-phosphate => dTDP-glucose. dTTP + D-Glucose 1-phosphate <=> Diphosphate + dTDP-glucose (R02328, EC 2.7.7.24). Catalysed by glucose-1-phosphate thymidylyltransferase: HGI30_05840, HGI30_07475, HGI30_21640.
2. dTDP-glucose => dTDP-4-oxo-6-deoxy-D-glucose. dTDP-glucose <=> dTDP-4-oxo-6-deoxy-D-glucose + H2O (R06513, EC 4.2.1.46). Catalysed by dTDP-glucose 4,6-dehydratase: rfbB (HGI30_05850), rfbB (HGI30_21630).
3. dTDP-4-oxo-6-deoxy-D-glucose <=> dTDP-4-dehydro-beta-L-rhamnose (R06514, EC 5.1.3.13). Catalysed by dTDP-4-dehydrorhamnose 3,5-epimerase: rfbC (HGI30_05845), rfbC (HGI30_21635).
4. dTDP-4-dehydro-beta-L-rhamnose => dTDP-L-rhamnose. dTDP-L-rhamnose + NADP+ <=> dTDP-4-dehydro-beta-L-rhamnose + NADPH + H+ (R02777, EC 1.1.1.133). Catalysed by dTDP-4-dehydrorhamnose reductase: rfbD (HGI30_05855), HGI30_07515, rfbD (HGI30_21625).

Further reactions:
* D-Glucose 1-phosphate <=> D-Glucose 6-phosphate (R08639, EC 5.4.2.2). Catalysed by phosphoglucomutase: HGI30_21250.
* 1D-myo-Inositol 3-phosphate => myo-Inositol. 1D-myo-Inositol 3-phosphate + H2O <=> myo-Inositol + Orthophosphate (R01187, EC 3.1.3.25). Catalysed by myo-inositol-1(or 4)-monophosphatase: HGI30_19360, HGI30_20295.
* D-Glucose => D-Glucose 6-phosphate. ATP + D-Glucose <=> ADP + D-Glucose 6-phosphate (R00299, EC 2.7.1.2). Catalysed by glucokinase: HGI30_01425, HGI30_03940, HGI30_19575.

Compounds on the reference map, across all species:
D-Glucose; D-Glucose 6-phosphate; D-Glucose 1-phosphate; myo-Inositol; Streptomycin; dTDP-4-dehydro-beta-L-rhamnose; 2,4,6/3,5-Pentahydroxycyclohexanone; dTDP-glucose; Streptidine 6-phosphate; Streptomycin 6-phosphate; 1-Amino-1-deoxy-scyllo-inositol; Dihydrostreptomycin 6-phosphate; 1-Amino-1-deoxy-scyllo-inositol 4-phosphate; 1-Guanidino-1-deoxy-scyllo-inositol 4-phosphate; 1D-1-Guanidino-3-amino-1,3-dideoxy-scyllo-inositol; dTDP-L-rhamnose; dTDP-L-dihydrostreptose; 1D-myo-Inositol 3-phosphate; 1-Guanidino-1-deoxy-scyllo-inositol; 1D-1-Guanidino-1-deoxy-3-dehydro-scyllo-inositol; O-(1->4)-alpha-L-Dihydrostreptosyl-streptidine 6-phosphate; NDP-N-methyl-L-glucosamine; N1-Amidinostreptamine 6-phosphate; dTDP-4-oxo-6-deoxy-D-glucose

Modules complete in this genome:
* dTDP-L-Rha biosynthesis, Glc-1P => dTDP-L-Rha (M00793)

Related pathways:
* Polyketide sugar unit biosynthesis; Neomycin, kanamycin and gentamicin biosynthesis
